# Protein modification > phosphorylation > protein serine/threonine phosphatase superfamily > PPM/PP2C Mn/Mg-dependent phosphatase families > clade D phosphatase

Organism: Schrenkiella parvula
Source: MapMan bin assignment (PLAZA 5.0)

Genes assigned to this bin (8):
Sp3g10760, Sp3g15310, Sp5g07370, Sp5g10850, Sp6g36100, Sp6g39820, Sp7g31650, Sp7g37250

Identifier: 18.4.25.2.4
Parent bin: Protein modification > phosphorylation > protein serine/threonine phosphatase superfamily > PPM/PP2C Mn/Mg-dependent phosphatase families
